Agmatine biosynthesis in Photobacterium lipolyticum

Class: Amine and polyamine biosynthesis. Proteins placed by automatic annotation (unreviewed entries).

Sub-pathway: agmatine from L-arginine
Step 1 of 1: arginine decarboxylase (EC 4.1.1.19). Genes: speA (C9I89_09650, A0A2T3MZU0)
  L-arginine + H(+) = agmatine + CO2 [RHEA:17641]
